EMBL GEMs Idiomarina xiamenensis 10 D 4: genome-scale metabolic model of Idiomarina xiamenensis 10 D 4
Built automatically with CarveMe from the RefSeq genome (Machado et al. 2018, PMID 30192979).

The model has 1405 reactions, 1044 metabolites and 587 genes. Metabolites by compartment: cytosol 738, periplasm 196, extracellular space 110.
The model file names no subsystems; reactions are grouped by the subsystem or pathway that their identifiers have in BiGG, VMH, KEGG or MetaCyc, so a group may be only a fragment of its pathway.

Subsystems (reactions, genes):
- Glycerophospholipid metabolism: 187, 19
- Cofactor and Prosthetic Group Biosynthesis: 123, 108
- Transport, Inner Membrane: 112, 19
- Exchange and demand reactions: 106, 0
- Cell Envelope Biosynthesis: 95, 34
- Nucleotide Salvage Pathway: 84, 53
- Transport, Outer Membrane Porin: 59, 1
- Membrane Lipid Metabolism: 57, 32
- Alternate Carbon Metabolism: 34, 36
- Inorganic Ion Transport and Metabolism: 34, 21
- Transport: 33, 28
- Arginine and proline metabolism: 28, 24
- Murein Recycling: 26, 15
- Transport, extracellular: 26, 19
- Purine and Pyrimidine Biosynthesis: 23, 22
- Methionine Metabolism: 20, 8
- Tyrosine, Tryptophan, and Phenylalanine Metabolism: 20, 15
- Lipopolysaccharide Biosynthesis / Recycling: 20, 16
- Transport, Outer Membrane: 19, 11
- Glycolysis / Gluconeogenesis: 15, 17
- Histidine metabolism: 14, 15
- Reactions with no subsystem: 13, 9
- Valine, leucine, and isoleucine metabolism: 12, 7
- Threonine and Lysine Metabolism: 12, 13
- Oxidative Phosphorylation: 12, 14
- Murein Biosynthesis: 12, 6
- Cysteine Metabolism: 11, 16
- Glycine and Serine Metabolism: 11, 11
- Citric Acid Cycle: 10, 17
- Folate Metabolism: 9, 9
- Amino acids and related molecules: 8, 5
- Tyrosine metabolism: 7, 3
- Alanine and Aspartate Metabolism: 7, 7
- Aromatic Compound degradation: 7, 0
- Fatty Acid Metabolism: 7, 5
- Pentose phosphate pathway: 7, 5
- Glutamate metabolism: 7, 8
- Pyruvate metabolism: 6, 6
- Lysine metabolism: 6, 6
- Anaplerotic Reactions: 6, 9
- Amino Acid Metabolism: 5, 5
- Methylglyoxal Metabolism: 5, 6
- Fatty acid activation: 5, 2
- 4 hydroxyphenylacetate catabolism: 4, 1
- NAD Metabolism: 4, 2
- Fatty Acid Degradation: 3, 4
- Redox Metabolism: 3, 1
- Glycine, serine and threonine metabolism: 3, 1
- Membrane Metabolism: 3, 2
- Glycine, serine, alanine, and threonine metabolism: 3, 3
- Sulfur metabolism: 3, 0
- Lipids: 2, 1
- Vitamins and Cofactor Biosynthesis: 2, 2
- Propanoate metabolism: 2, 3
- Nitrogen metabolism: 2, 1
- Purine metabolism: 2, 0
- Nucleotides: 2, 1
- cyanophycin metabolism: 2, 2
- Riboflavin metabolism: 2, 1
- Energy Metabolism: 2, 0
- TCA cycle: 2, 0
- Galactose metabolism: 2, 0
- Central Metabolism: 2, 1
- Biomass and maintenance functions: 2, 3
- Gluconeogenesis: 2, 1
- Respiration: 2, 1
- Pentose and glucuronate interconversions: 2, 1
- Nucleotides and nucleic acids: 1, 0
- Thiamine metabolism: 1, 0
- Tetrahydrobiopterin: 1, 0
- Valine, leucine and isoleucine degradation: 1, 0
- Iron uptake and metabolism: 1, 3
- Putative Transporters: 1, 0
- Glycerolipid metabolism: 1, 1
- Glyoxylate Metabolism: 1, 1
- Calvin cycle/Pentose phosphate pathway: 1, 1
- Glutathione metabolism: 1, 1
- Butanoate metabolism: 1, 1
- Terpenoid backbone biosynthesis: 1, 1
- Citrate cycle (TCA cycle): 1, 1
- Channel-type facilitator: 1, 4
- Respiratory chain: 1, 1
- Nucleotide Metabolism: 1, 1
- Polyprenyl Metabolism: 1, 1
- Other: 1, 0
- Nitrite metabolism: 1, 1
- Photorespiration/Glyoxylate Degredation: 1, 0
- Homogentisate Pathway: 1, 1
- Glyoxylate and dicarboxylate metabolism: 1, 0
- Oxidoreduction of electron transfer metabolites: 1, 1
- Phosphate and sulfur: 1, 1
- Cofactor and Prosthetic Group Metabolism: 1, 2
- Nucleotide interconversion: 1, 0
- Tryptophan metabolism: 1, 2

Biomass reaction Biomass reaction: 0.000215957 10-Formyltetrahydrofolate + 0.497466 L-Alanine + 0.000215957 S-Adenosyl-L-methionine + 0.286451 L-Arginine + 0.233442 L-Asparagine + 0.233442 L-Aspartate + 52.4155 ATP + 0.00504062 Calcium + 0.00504062 Chloride + 0.000557809 Coenzyme A + 9.68419e-05 Co2+ + 0.129292 CTP + 0.000686609 Cu2+ + 0.0886878 L-Cysteine + 0.0253397 DATP + 0.0261638 DCTP + 0.0261638 DGTP + 0.0253397 DTTP + 0.000215957 Flavin adenine dinucleotide oxidized + 0.00650293 Fe2+ + 0.00756142 Fe3+ + 0.254849 L-Glutamine + 0.254849 L-Glutamate + 0.59329 Glycine + 0.208303 GTP + 47.0666 H2O + 0.0917461 L-Histidine + 0.281354 L-Isoleucine + 0.189029 Potassium + 0.436303 L-Leucine + 0.332324 L-Lysine + 0.148832 L-Methionine + 0.00840103 Magnesium + 0.000215957 5,10-Methylenetetrahydrofolate + 0.000669178 Mn2+ + 9.68419e-05 Menaquinol 8 + 0.00177318 Nicotinamide adenine dinucleotide + 0.000432883 Nicotinamide adenine dinucleotide phosphate + 0.179414 L-Phenylalanine + 0.214074 L-Proline + 0.000215957 Pyridoxal 5'-phosphate + 0.000215957 Riboflavin + 0.208977 L-Serine + 0.004201 Sulfate + 0.000215957 5,6,7,8-Tetrahydrofolate + 0.000215957 Thiamine diphosphate + 0.245675 L-Threonine + 0.0550478 L-Tryptophan + 0.133541 L-Tyrosine + 0.0968419 Undecaprenyl-diphospho-N-acetylmuramoyl-(N-acetylglucosamine)-L-ala-D-glu-meso-2,6-diaminopimeloyl-D-ala-D-ala + 0.139553 UTP + 0.409798 L-Valine + 0.000330231 Zinc => 52.2462 ADP + 52.2462 H+ + 52.242 Phosphate + 0.749462 Diphosphate